Organism: Sphingobacterium spiritivorum ATCC 33861. Proteins placed by automatic annotation (unreviewed entries).

Sub-pathway: dimethylallyl diphosphate from (2E)-4-hydroxy-3-methylbutenyl diphosphate
Step 1 of 1: 4-hydroxy-3-methylbut-2-enyl diphosphate reductase (EC 1.17.7.4). Genes: ispH (HMPREF0766_10651, D7VI32)
  dimethylallyl diphosphate + 2 oxidized [2Fe-2S]-[ferredoxin] + H2O = (2E)-4-hydroxy-3-methylbut-2-enyl diphosphate + 2 reduced [2Fe-2S]-[ferredoxin] + 2 H(+) [RHEA:24825]
  isopentenyl diphosphate + 2 oxidized [2Fe-2S]-[ferredoxin] + H2O = (2E)-4-hydroxy-3-methylbut-2-enyl diphosphate + 2 reduced [2Fe-2S]-[ferredoxin] + 2 H(+) [RHEA:24488]

Not placed at a step:
Other members. Genes: idi (HMPREF0766_11525, D7VKK6)

Pathway: dimethylallyl diphosphate biosynthesis (isoprenoid biosynthesis) in Sphingobacterium spiritivorum ATCC 33861.
